Pathway: Sphingolipid metabolism - Nocardia arthritidis
KEGG pathway nah00600
Organism: Nocardia arthritidis (Prokaryotes > Bacteria > Actinomycetota > Nocardia)
The steps and any description are KEGG's general ones. This genome's genes are matched to them by orthology.
Only part of this genome's gene assignments is listed here.
Class: Metabolism > Lipid metabolism

[Reactions]
  N-Acylsphingosine => Sphingosine. N-Acylsphingosine + H2O <=> Fatty acid + Sphingosine (R01494, EC 3.5.1.23). Catalysed by neutral ceramidase: F5544_03565, F5544_03570.
  Dihydroceramide => Sphinganine. Dihydroceramide + H2O <=> Fatty acid + Sphinganine (R06518, EC 3.5.1.23). Catalysed by neutral ceramidase: F5544_03565, F5544_03570.
  Phytoceramide => Phytosphingosine. Phytoceramide + H2O <=> Fatty acid + Phytosphingosine (R06528, EC 3.5.1.23). Catalysed by neutral ceramidase: F5544_03565, F5544_03570.
  Gangliotriaosylceramide-II3 sulfate => Lactosylceramide sulfate. Gangliotriaosylceramide-II3 sulfate + H2O <=> Lactosylceramide sulfate + N-Acetyl-D-galactosamine (R12963, EC 3.2.1.52). Catalysed by hexosaminidase: F5544_25530, F5544_35570, F5544_40155.
  Globoside => alpha-D-Galactosyl-(1->4)-beta-D-galactosyl-(1->4)-beta-D-glucosyl-(1<->1)-ceramide. alpha-D-Galactosyl-(1->4)-beta-D-galactosyl-(1->4)-beta-D-glucosyl-(1<->1)-ceramide + N-Acetyl-D-galactosamine <=> Globoside + H2O (R04184, EC 3.2.1.52). Catalysed by hexosaminidase: F5544_25530, F5544_35570, F5544_40155.
  N-Acetyl-D-galactosaminyl-(N-acetylneuraminyl)-D-galactosyl-D-glucosylceramide => GM3. N-Acetyl-D-galactosaminyl-(N-acetylneuraminyl)-D-galactosyl-D-glucosylceramide + H2O <=> GM3 + N-Acetyl-D-galactosamine (R04586, EC 3.2.1.52). Catalysed by hexosaminidase: F5544_25530, F5544_35570, F5544_40155.
  GA2 => Lactosylceramide. GA2 + H2O <=> Lactosylceramide + N-Acetyl-D-galactosamine (R03492, EC 3.2.1.52). Catalysed by hexosaminidase: F5544_25530, F5544_35570, F5544_40155.
